Acetyl-CoA biosynthesis in Paraclostridium benzoelyticum

Class: Metabolic intermediate biosynthesis. Proteins placed by automatic annotation (unreviewed entries).

Sub-pathway: acetyl-CoA from acetate
Step 1 of 2: acetate kinase (EC 2.7.2.1). Genes: ackA (VN21_00540, A0A0M3DN79)
  acetate + ATP = acetyl phosphate + ADP [RHEA:11352]
